# Glycolysis / Gluconeogenesis - Chlorobaculum parvum
KEGG pathway cpc00010
Organism: Chlorobaculum parvum (Prokaryotes > Bacteria > Chlorobiota > Chlorobaculum)
Projected from a reference pathway through KEGG orthologs, so not all of it need apply to this organism.
Class: Metabolism > Carbohydrate metabolism

Gluconeogenesis, oxaloacetate => fructose-6P (module M00003, complete in this genome)
(1) Oxaloacetate => Phosphoenolpyruvate. GTP + Oxaloacetate <=> GDP + Phosphoenolpyruvate + CO2 (R00431, EC 4.1.1.32). Catalysed by phosphoenolpyruvate carboxykinase (GTP): Cpar_0047. Alternatively: ITP + Oxaloacetate <=> IDP + Phosphoenolpyruvate + CO2 (R00726, EC 4.1.1.32). Catalysed by phosphoenolpyruvate carboxykinase (GTP): Cpar_0047.
(2) Phosphoenolpyruvate <=> 2-Phospho-D-glycerate. 2-Phospho-D-glycerate <=> Phosphoenolpyruvate + H2O (R00658, EC 4.2.1.11). Catalysed by enolase 1/2/3: Cpar_1893.
(3) 2-Phospho-D-glycerate <=> 3-Phospho-D-glycerate (R01518, EC 5.4.2.11). Catalysed by 2,3-bisphosphoglycerate-dependent phosphoglycerate mutase: Cpar_1493.
(4) 3-Phospho-D-glycerate <=> 3-Phospho-D-glyceroyl phosphate. ATP + 3-Phospho-D-glycerate <=> ADP + 3-Phospho-D-glyceroyl phosphate (R01512, EC 2.7.2.3). Catalysed by phosphoglycerate kinase: Cpar_2077.
(5) 3-Phospho-D-glyceroyl phosphate <=> D-Glyceraldehyde 3-phosphate. D-Glyceraldehyde 3-phosphate + Orthophosphate + NAD+ <=> 3-Phospho-D-glyceroyl phosphate + NADH + H+ (R01061, EC 1.2.1.12). Catalysed by glyceraldehyde 3-phosphate dehydrogenase (phosphorylating): Cpar_1570.
(6) D-Glyceraldehyde 3-phosphate <=> Glycerone phosphate (R01015, EC 5.3.1.1). Catalysed by triosephosphate isomerase (TIM): Cpar_1541.
(7) Glycerone phosphate + D-Glyceraldehyde 3-phosphate <=> D-Fructose 1,6-bisphosphate. D-Fructose 1,6-bisphosphate <=> Glycerone phosphate + D-Glyceraldehyde 3-phosphate (R01068, EC 4.1.2.13). Catalysed by fructose-bisphosphate aldolase, class I: Cpar_0413; fructose-bisphosphate aldolase, class II: Cpar_0983.
(8) D-Fructose 1,6-bisphosphate => D-Fructose 6-phosphate. D-Fructose 1,6-bisphosphate + H2O <=> D-Fructose 6-phosphate + Orthophosphate (R00762, EC 3.1.3.11). Catalysed by fructose-1,6-bisphosphatase I: Cpar_1682.

Glycolysis (Embden-Meyerhof pathway), glucose => pyruvate (module M00001, partly present)
(1) alpha-D-Glucose => alpha-D-Glucose 6-phosphate. ATP + alpha-D-Glucose <=> ADP + alpha-D-Glucose 6-phosphate (R01786, EC 2.7.1.2). Catalysed by glucokinase: Cpar_0232.
(2) alpha-D-Glucose 6-phosphate <=> D-Fructose 6-phosphate (R13199, EC 5.3.1.9). Catalysed by glucose-6-phosphate isomerase: Cpar_1223.
(3) D-Fructose 6-phosphate => D-Fructose 1,6-bisphosphate. ATP + D-Fructose 6-phosphate <=> ADP + D-Fructose 1,6-bisphosphate (R00756, EC 2.7.1.11). Catalysed by 6-phosphofructokinase 1: Cpar_1530; ATP-dependent phosphofructokinase / diphosphate-dependent phosphofructokinase: Cpar_1784.
(4) D-Fructose 1,6-bisphosphate <=> Glycerone phosphate + D-Glyceraldehyde 3-phosphate. Reaction R01068 (Cpar_0413, Cpar_0983), as in step 7 of module M00003.
(5) Glycerone phosphate <=> D-Glyceraldehyde 3-phosphate. Reaction R01015 (Cpar_1541), as in step 6 of module M00003.
(6) D-Glyceraldehyde 3-phosphate <=> 3-Phospho-D-glyceroyl phosphate. Reaction R01061 (Cpar_1570), as in step 5 of module M00003.
(7) 3-Phospho-D-glyceroyl phosphate <=> 3-Phospho-D-glycerate. Reaction R01512 (Cpar_2077), as in step 4 of module M00003.
(8) 3-Phospho-D-glycerate <=> 2-Phospho-D-glycerate. Reaction R01518 (Cpar_1493), as in step 3 of module M00003.
(9) 2-Phospho-D-glycerate <=> Phosphoenolpyruvate. Reaction R00658 (Cpar_1893), as in step 2 of module M00003.
(10) Phosphoenolpyruvate => Pyruvate. Reaction R00200. No gene is listed for this step.

Further reactions
  Pyruvate <=> Acetyl-CoA. 2 Reduced ferredoxin + Acetyl-CoA + CO2 + 2 H+ <=> 2 Oxidized ferredoxin + Pyruvate + CoA (R01196, EC 1.2.7.1, 1.2.7.11). Catalysed by 2-oxoglutarate/2-oxoacid ferredoxin oxidoreductase subunit alpha: Cpar_1875; 2-oxoglutarate/2-oxoacid ferredoxin oxidoreductase subunit beta: Cpar_1876; pyruvate-ferredoxin/flavodoxin oxidoreductase: Cpar_0560.
  Enzyme N6-(dihydrolipoyl)lysine <=> Enzyme N6-(lipoyl)lysine. Enzyme N6-(dihydrolipoyl)lysine + NAD+ <=> Enzyme N6-(lipoyl)lysine + NADH + H+ (R07618, EC 1.8.1.4). Catalysed by dihydrolipoyl dehydrogenase: Cpar_0724.
  beta-D-Glucose => beta-D-Glucose 6-phosphate. ATP + beta-D-Glucose <=> ADP + beta-D-Glucose 6-phosphate (R01600, EC 2.7.1.2). Catalysed by glucokinase: Cpar_0232.
  alpha-D-Glucose 6-phosphate <=> beta-D-Glucose 6-phosphate (R02739, EC 5.3.1.9). Catalysed by glucose-6-phosphate isomerase: Cpar_1223.
  alpha-D-Glucose 6-phosphate <=> beta-D-Fructose 6-phosphate (R02740, EC 5.3.1.9). Catalysed by glucose-6-phosphate isomerase: Cpar_1223.
  D-Fructose 6-phosphate <=> D-Fructose 1,6-bisphosphate. Diphosphate + D-Fructose 6-phosphate <=> Orthophosphate + D-Fructose 1,6-bisphosphate (R00764, EC 2.7.1.90). Catalysed by ATP-dependent phosphofructokinase / diphosphate-dependent phosphofructokinase: Cpar_1784.
  Pyruvate <=> Phosphoenolpyruvate. ATP + Pyruvate + Orthophosphate <=> AMP + Phosphoenolpyruvate + Diphosphate (R00206, EC 2.7.9.1). Catalysed by pyruvate, orthophosphate dikinase: Cpar_0507.
  Acetate => Acetyl-CoA. ATP + Acetate + CoA <=> AMP + Diphosphate + Acetyl-CoA (R00235, EC 6.2.1.1). Catalysed by acetyl-CoA synthetase: Cpar_0538.
  Acetaldehyde <=> Acetate. Acetaldehyde + NAD+ + H2O <=> Acetate + NADH + H+ (R00710, EC 1.2.1.3). Catalysed by aldehyde dehydrogenase (NAD+): Cpar_0328.
  Ethanol <=> Acetaldehyde. Ethanol + NAD+ <=> Acetaldehyde + NADH + H+ (R00754, EC 1.1.1.1). Catalysed by alcohol dehydrogenase, propanol-preferring: Cpar_1277.
  D-Glucose 1-phosphate => alpha-D-Glucose. D-Glucose 1-phosphate + H2O <=> alpha-D-Glucose + Orthophosphate (R00947, EC 3.1.3.10). Catalysed by glucose-1-phosphatase: Cpar_0250.

Modules complete in this genome
  Gluconeogenesis, oxaloacetate => fructose-6P (M00003)
  Pyruvate oxidation, pyruvate => acetyl-CoA (M00307)
